A KEGG organism pathway
Organism: Diuraphis noxia (Russian wheat aphid) (Eukaryotes > Animals > Insects > other Insecta)
The steps and any description are KEGG's general ones. This genome's genes are matched to them by orthology.

Genes
- OXA1L (107164032): mitochondrial inner membrane protein OXA1L [K03217]
- Srp54k (107172102): signal recognition particle 54 kDa protein-like [K03106; EC 3.6.5.4]
- Sec61alpha (107173078): protein transport protein Sec61 subunit alpha isoform 2 [K10956]
- Sec61beta (107170995): protein transport protein Sec61 subunit beta [K09481]
- 107167267: protein transport protein Sec61 subunit gamma [K07342]
- Trp1 (107164786): translocation protein SEC62 [K12275]
- Sec63 (107166983): translocation protein SEC63 homolog [K09540]
- Hsc70-3 (107166789): heat shock 70 kDa protein cognate 3 [K09490; EC 5.6.1.10]
- Srp9 (107167187): signal recognition particle 9 kDa protein [K03109]
- Srp72 (107162984): signal recognition particle subunit SRP72 [K03108]
- Srp68 (107164461): signal recognition particle subunit SRP68 [K03107]
- Srp19 (107163741): signal recognition particle 19 kDa protein [K03105]
- SrpRalpha (107161326): signal recognition particle receptor subunit alpha homolog [K13431]
- SrpRbeta (107173814): signal recognition particle receptor subunit beta [K12272]
- 107166755: ATPase ASNA1 homolog [K01551; EC 7.3.2.7, 7.3.-.-]
- 107167291: ATPase ASNA1 homolog [K01551; EC 7.3.2.7, 7.3.-.-]
- 107169966: Golgi to ER traffic protein 4 homolog [K23387]
- 107168752: ubiquitin-like protein 4A [K23388]
- 107163424: large proline-rich protein bag6-B isoform X1 [K23390]
- 107167071: small glutamine-rich tetratricopeptide repeat-containing protein alpha [K16365]
- 107161540: uncharacterized protein LOC107161540 [K22384]
- 107172035: transmembrane protein 208 [K27164]
- Spase12 (107169758): signal peptidase complex subunit 1 [K12946; EC 3.4.-.-]
- Spase25 (107163356): probable signal peptidase complex subunit 2 [K12947; EC 3.4.-.-]
- 107163742: signal peptidase complex subunit 3-like [K12948; EC 3.4.-.-]
- twr (107162398): signal peptidase complex catalytic subunit SEC11A [K13280; EC 3.4.21.89]
- 107174142: mitochondrial inner membrane protease subunit 1 [K09647; EC 3.4.21.-]
- 107169165: mitochondrial inner membrane protease subunit 2 isoform X1 [K09648; EC 3.4.21.-]

This pathway is Protein export - Diuraphis noxia (Russian wheat aphid).
KEGG pathway dnx03060
Class: Genetic Information Processing > Folding, sorting and degradation

The protein export is the active transport of proteins from the cytoplasm to the exterior of the cell, or to the periplasmic compartment in Gram-negative bacteria. The sec dependent pathway is the general protein export system that transports newly synthesized proteins into or across the cell membrane. The translocation channel is formed from a conserved trimeric membrane protein complex, called the Sec61/SecY complex. The twin-arginine translocation (Tat) pathway is another protein transport system that transports folded proteins in bacteria, archaea, and chloroplasts. Many Tat systems comprise three functionally different membrane proteins, TatA, TatB, and TatC, but TatA and TatE seem to have overlapping functions, with TatA having by far the more important role.
